Thiamine metabolism - Argopecten irradians (bay scallop)
KEGG pathway airr00730
Organism: Argopecten irradians (bay scallop) (Eukaryotes > Animals > other Protostomes > Mollusks)
The steps and any description are KEGG's general ones. This genome's genes are matched to them by orthology.
Class: Metabolism > Metabolism of cofactors and vitamins

## Reactions
  Thiamin monophosphate => Thiamine. Thiamin monophosphate + H2O <=> Thiamine + Orthophosphate (R02135, EC 3.1.3.1, 3.1.3.2). Catalysed by alkaline phosphatase: 138309108, 138309278, 138309475, 138316968, 138317990, 138318004, 138320306, 138333256, 138333258, 138333507; low molecular weight phosphotyrosine protein phosphatase: 138313884, 138329673, 138329675, 138329753.
  Thiamine => Thiamin diphosphate. ATP + Thiamine <=> AMP + Thiamin diphosphate (R00619, EC 2.7.6.2). Catalysed by thiamine pyrophosphokinase: 138333736.
  Thiamin diphosphate => Thiamin monophosphate. Thiamin diphosphate + H2O <=> Thiamin monophosphate + Orthophosphate (R00615, EC 3.6.1.15). Catalysed by nucleoside-triphosphatase: 138319163.
  Thiamin diphosphate => Thiamin triphosphate. Thiamin diphosphate + ADP <=> Thiamin triphosphate + AMP (R11319, EC 2.7.4.3). Catalysed by adenylate kinase: 138308919, 138318314, 138318316, 138321740.
  [Enzyme]-cysteine + L-Cysteine => [Enzyme]-S-sulfanylcysteine. [Enzyme]-cysteine + L-Cysteine <=> [Enzyme]-S-sulfanylcysteine + L-Alanine (R07460, EC 2.8.1.7). Catalysed by cysteine desulfurase: 138316123.
